2-Oxocarboxylic acid metabolism in Rhodotorula toruloides
Subsystem of IMPORTMODELS (hanpo-GEM), a genome-scale metabolic model of Rhodotorula toruloides. It holds 54 reactions and 32 genes.

1. 2-methylcitrate synthase (r_0028), EC 2.3.3.1
   H2O + oxaloacetate + propionyl-CoA => 2-methylcitrate + coenzyme A + H+  (mitochondrion)
   Genes: RHTO_06406 or RHTO_06409
   Note: Included by getModelFromHomology

2. 2-oxo-4-methyl-3-carboxypentanoate decarboxylation (r_0030), EC 2.6.1.42
   (2S)-2-isopropyl-3-oxosuccinate + H+ => 4-methyl-2-oxopentanoate + carbon dioxide  (mitochondrion)
   Genes: RHTO_05760 or RHTO_08045
   Note: Included by getModelFromHomology

3. leucine transaminase (r_0700), EC 2.6.1.42
   2-oxoglutarate + L-leucine <=> 4-methyl-2-oxopentanoate + L-glutamate  (mitochondrion)
   Genes: RHTO_05760 or RHTO_08045
   Note: Included by getModelFromHomology

4. acteylornithine transaminase (r_0118), EC 2.6.1.11
   2-acetamido-5-oxopentanoate + L-glutamate => 2-oxoglutarate + N(2)-acetyl-L-ornithine  (mitochondrion)
   Genes: RHTO_07003
   Note: Included by getModelFromHomology

5. isoleucine transaminase (r_0664), EC 2.6.1.42
   2-oxoglutarate + L-isoleucine <=> (S)-3-methyl-2-oxopentanoate + L-glutamate  (mitochondrion)
   Genes: RHTO_05760 or RHTO_08045
   Note: Included by getModelFromHomology

6. aspartate transaminase (r_0217), EC 2.6.1.1
   L-glutamate + oxaloacetate => 2-oxoglutarate + L-aspartate  (mitochondrion)
   Genes: RHTO_01027
   Note: Included by getModelFromHomology

7. L-alanine transaminase (r_0674), EC 2.6.1.2
   2-oxoglutarate + L-alanine <=> L-glutamate + pyruvate  (mitochondrion)
   Genes: RHTO_04103
   Note: Included by getModelFromHomology

8. N-acteylglutamate synthase (r_0761), EC 2.3.1.1, 2.3.1.35
   acetyl-CoA + L-glutamate => coenzyme A + H+ + N-acetyl-L-glutamate  (mitochondrion)
   Genes: RHTO_05134
   Note: Included by getModelFromHomology

9. acetylglutamate kinase (r_0115), EC 1.2.1.38, 2.7.2.8
   ATP + N-acetyl-L-glutamate => ADP + N-acetyl-L-gamma-glutamyl phosphate  (mitochondrion)
   Genes: RHTO_01392
   Note: Included by getModelFromHomology

10. N-acetyl-g-glutamyl-phosphate reductase (r_0759), EC 1.2.1.38, 2.7.2.8
   H+ + N-acetyl-L-gamma-glutamyl phosphate + NADPH => 2-acetamido-5-oxopentanoate + NADP(+) + phosphate  (mitochondrion)
   Genes: RHTO_01392
   Note: Included by getModelFromHomology

11. isocitrate dehydrogenase (r_2131), EC 1.1.1.42
   isocitrate + NADP(+) => 2-oxoglutarate + carbon dioxide + NADPH  (mitochondrion)
   Genes: RHTO_04315
   Note: Included by getModelFromHomology

12. L-erythro-4-hydroxyglutamate:2-oxoglutarate aminotransferase (r_0682), EC 2.6.1.1
   2-oxoglutarate + erythro-4-hydroxy-L-glutamic acid => 4-hydroxy-2-oxoglutarate + L-glutamate  (mitochondrion)
   Genes: RHTO_01027
   Note: Included by getModelFromHomology

13. ornithine transacetylase (r_0818), EC 2.3.1.1, 2.3.1.35
   L-glutamate + N(2)-acetyl-L-ornithine => N-acetyl-L-glutamate + ornithine  (mitochondrion)
   Genes: RHTO_05134
   Note: Included by getModelFromHomology

14. valine transaminase, mitochondiral (r_1088), EC 2.6.1.42
   2-oxoglutarate + L-valine <=> 3-methyl-2-oxobutanoate + L-glutamate  (mitochondrion)
   Genes: RHTO_05760 or RHTO_08045
   Note: Included by getModelFromHomology

15. 2-isopropylmalate synthase (r_0025), EC 2.3.3.13
   3-methyl-2-oxobutanoate + acetyl-CoA + H2O => 2-isopropylmalate + coenzyme A + H+  (mitochondrion)
   Genes: RHTO_03109
   Note: Included by getModelFromHomology

16. homocitrate synthase (r_1838), EC 2.3.3.14
   2-oxoglutarate + acetyl-CoA + H2O => coenzyme A + H+ + homocitrate  (mitochondrion)
   Genes: RHTO_06979
   Note: Included by getModelFromHomology

17. 2-methylcitrate dehydratase (r_0027), EC 4.2.1.36
   homocitrate <=> but-1-ene-1,2,4-tricarboxylic acid + H2O  (mitochondrion)
   Genes: RHTO_05318
   Note: Included by getModelFromHomology

18. homoacontinate hydratase (r_0542), EC 4.2.1.36
   but-1-ene-1,2,4-tricarboxylic acid + H2O <=> homoisocitrate  (mitochondrion)
   Genes: RHTO_00539 or RHTO_05318 or RHTO_08030
   Note: Included by getModelFromHomology

19. homoisocitrate dehydrogenase (r_0545), EC 1.1.1.87
   homoisocitrate + NAD => 2-oxoadipic acid + carbon dioxide + H+ + NADH  (mitochondrion)
   Genes: RHTO_01289 or RHTO_01290 or RHTO_04315 or RHTO_06717
   Note: Included by getModelFromHomology

20. 2-aceto-2-hydroxybutanoate synthase (r_0016), EC 2.2.1.6
   2-oxobutanoate + H+ + pyruvate => (S)-2-acetyl-2-hydroxybutanoate + carbon dioxide  (mitochondrion)
   Genes: (RHTO_03988 and RHTO_03298) or RHTO_03298
   Note: Included by getModelFromHomology

21. ketol-acid reductoisomerase (2-aceto-2-hydroxybutanoate) (r_0669), EC 1.1.1.86
   (S)-2-acetyl-2-hydroxybutanoate + H+ + NADPH => (2R,3R)-2,3-dihydroxy-3-methylpentanoate + NADP(+)  (mitochondrion)
   Genes: RHTO_04566
   Note: Included by getModelFromHomology

22. dihydroxy-acid dehydratase (2,3-dihydroxy-3-methylpentanoate) (r_0353), EC 4.2.1.9
   (2R,3R)-2,3-dihydroxy-3-methylpentanoate => (S)-3-methyl-2-oxopentanoate + H2O  (mitochondrion)
   Genes: RHTO_06694 or RHTO_08062
   Note: Included by getModelFromHomology

23. acetolactate synthase (r_0097), EC 2.2.1.6
   H+ + 2 pyruvate => 2-acetyllactic acid + carbon dioxide  (mitochondrion)
   Genes: (RHTO_03988 and RHTO_03298) or RHTO_03298
   Note: Included by getModelFromHomology

24. acetohydroxy acid isomeroreductase (r_0096), EC 1.1.1.86
   2-acetyllactic acid + H+ + NADPH => (R)-2,3-dihydroxy-3-methylbutanoate + NADP(+)  (mitochondrion)
   Genes: RHTO_04566
   Note: Included by getModelFromHomology

25. dihydroxy-acid dehydratase (2,3-dihydroxy-3-methylbutanoate) (r_0352), EC 4.2.1.9
   (R)-2,3-dihydroxy-3-methylbutanoate => 3-methyl-2-oxobutanoate + H2O  (mitochondrion)
   Genes: RHTO_06694 or RHTO_08062
   Note: Included by getModelFromHomology

26. 3-isopropylmalate dehydratase (r_0060), EC 4.2.1.33
   (2R,3S)-3-isopropylmalate <=> 2-isopropylmaleic acid + H2O  (cytoplasm)
   Genes: RHTO_07040
   Note: Included by getModelFromHomology

27. 2-isopropylmalate hydratase (r_0023), EC 4.2.1.33
   2-isopropylmaleic acid + H2O <=> 2-isopropylmalate  (cytoplasm)
   Genes: RHTO_07040
   Note: Included by getModelFromHomology

28. 3-isopropylmalate dehydrogenase (r_0061), EC 1.1.1.85
   (2R,3S)-3-isopropylmalate + NAD => (2S)-2-isopropyl-3-oxosuccinate + H+ + NADH  (cytoplasm)
   Genes: RHTO_07196
   Note: Included by getModelFromHomology

29. 2-oxo-4-methyl-3-carboxypentanoate decarboxylation (r_0029), EC 2.6.1.42
   (2S)-2-isopropyl-3-oxosuccinate + H+ => 4-methyl-2-oxopentanoate + carbon dioxide  (cytoplasm)
   Genes: RHTO_05760 or RHTO_08045
   Note: Included by getModelFromHomology

30. leucine transaminase (r_0699), EC 2.6.1.42
   2-oxoglutarate + L-leucine <=> 4-methyl-2-oxopentanoate + L-glutamate  (cytoplasm)
   Genes: RHTO_05760 or RHTO_08045
   Note: Included by getModelFromHomology

31. 2-aminoadipate transaminase (r_0018), EC 2.6.1.39, 2.6.1.57, 2.6.1.7
   2-oxoadipic acid + L-glutamate <=> 2-oxoglutarate + L-2-aminoadipate  (cytoplasm)
   Genes: RHTO_07353
   Note: Included by getModelFromHomology

32. aspartate transaminase (r_0216), EC 2.6.1.1
   2-oxoglutarate + L-aspartate <=> L-glutamate + oxaloacetate  (cytoplasm)
   Genes: RHTO_00425 or RHTO_01027
   Note: Included by getModelFromHomology

33. isoleucine transaminase (r_0663), EC 2.6.1.42
   2-oxoglutarate + L-isoleucine <=> (S)-3-methyl-2-oxopentanoate + L-glutamate  (cytoplasm)
   Genes: RHTO_05760 or RHTO_08045
   Note: Included by getModelFromHomology

34. phenylalanine transaminase (r_0851), EC 2.6.1.39, 2.6.1.57
   2-oxoglutarate + L-phenylalanine <=> keto-phenylpyruvate + L-glutamate  (cytoplasm)
   Genes: RHTO_00143 or RHTO_01136 or RHTO_07034
   Note: Identified by MENECO to produce biomass components

35. tyrosine transaminase (r_1063), EC 2.6.1.39, 2.6.1.57
   3-(4-hydroxyphenyl)pyruvate + L-glutamate <=> 2-oxoglutarate + L-tyrosine  (cytoplasm)
   Genes: RHTO_00143 or RHTO_01136 or RHTO_07034
   Note: Identified by MENECO to produce biomass components

36. L-erythro-4-hydroxyglutamate:2-oxoglutarate aminotransferase (r_0681), EC 2.6.1.1
   2-oxoglutarate + erythro-4-hydroxy-L-glutamic acid => 4-hydroxy-2-oxoglutarate + L-glutamate  (cytoplasm)
   Genes: RHTO_00425 or RHTO_01027
   Note: Included by getModelFromHomology

37. valine transaminase (r_1087), EC 2.6.1.42
   2-oxoglutarate + L-valine <=> 3-methyl-2-oxobutanoate + L-glutamate  (cytoplasm)
   Genes: RHTO_05760 or RHTO_08045
   Note: Included by getModelFromHomology

38. 2-isopropylmalate synthase (r_0024), EC 2.3.3.13
   3-methyl-2-oxobutanoate + acetyl-CoA + H2O => 2-isopropylmalate + coenzyme A + H+  (cytoplasm)
   Genes: RHTO_03109
   Note: Included by getModelFromHomology

39. tryptophan transaminase (r_1056), EC 2.6.1.39, 2.6.1.57
   2-oxoglutarate + L-tryptophan => indole-3-pyruvate + L-glutamate  (cytoplasm)
   Genes: RHTO_00143 or RHTO_01136 or RHTO_07034
   Note: Identified by MENECO to produce biomass components

40. aspartate kinase (r_0215), EC 2.7.2.4
   ATP + L-aspartate => 4-phospho-L-aspartate + ADP  (cytoplasm)
   Genes: RHTO_08097
   Note: Included by getModelFromHomology

41. aspartate-semialdehyde dehydrogenase (r_0219), EC 1.2.1.11
   4-phospho-L-aspartate + H+ + NADPH => L-aspartate 4-semialdehyde + NADP(+) + phosphate  (cytoplasm)
   Genes: RHTO_06811
   Note: Included by getModelFromHomology

42. isocitrate dehydrogenase (NADP) (r_0659), EC 1.1.1.42
   isocitrate + NADP(+) => 2-oxoglutarate + carbon dioxide + NADPH  (cytoplasm)
   Genes: RHTO_04315
   Note: Included by getModelFromHomology

43. citrate synthase (r_0300), EC 2.3.3.1
   acetyl-CoA + H2O + oxaloacetate => citrate + coenzyme A + H+  (mitochondrion)
   Genes: RHTO_06406 or RHTO_06409
   Note: Included by getModelFromHomology

44. citrate to cis-aconitate(3-) (r_0302), EC 4.2.1.3
   citrate <=> cis-aconitate + H2O  (mitochondrion)
   Genes: RHTO_00539 or RHTO_08030
   Note: Included by getModelFromHomology

45. cis-aconitate(3-) to isocitrate (r_0280), EC 4.2.1.3
   cis-aconitate + H2O <=> isocitrate  (mitochondrion)
   Genes: RHTO_00539 or RHTO_08030
   Note: Included by getModelFromHomology

46. isocitrate dehydrogenase (NAD+) (r_0658), EC 1.1.1.41
   isocitrate + NAD => 2-oxoglutarate + carbon dioxide + NADH  (mitochondrion)
   Genes: RHTO_01289 or RHTO_01290 or RHTO_06717
   Note: Included by getModelFromHomology

47. citrate to cis-aconitate(3-), cytoplasmic (r_0303), EC 4.2.1.3
   citrate <=> cis-aconitate + H2O  (cytoplasm)
   Genes: RHTO_00539 or RHTO_08030
   Note: Included by getModelFromHomology

48. cis-aconitate(3-) to isocitrate (r_2305), EC 4.2.1.3
   cis-aconitate + H2O <=> isocitrate  (cytoplasm)
   Genes: RHTO_00539 or RHTO_08030
   Note: Included by getModelFromHomology

49. homocitrate synthase (r_0543), EC 2.3.3.14
   2-oxoglutarate + acetyl-CoA + H2O => coenzyme A + H+ + homocitrate  (nucleus)
   Genes: RHTO_06979
   Note: Included by getModelFromHomology

50. isocitrate dehydrogenase (NADP+), peroxisomal (r_0661), EC 1.1.1.42
   isocitrate + NADP(+) => 2-oxoglutarate + carbon dioxide + NADPH  (peroxisome)
   Genes: RHTO_04315
   Note: Included by getModelFromHomology

51. aspartate transaminase (r_0218), EC 2.6.1.1
   2-oxoglutarate + L-aspartate <=> L-glutamate + oxaloacetate  (peroxisome)
   Genes: RHTO_00425 or RHTO_01027
   Note: Included by getModelFromHomology

52. tyrosine transaminase (r_1065), EC 2.6.1.1
   3-(4-hydroxyphenyl)pyruvate + L-glutamate => 2-oxoglutarate + L-tyrosine  (peroxisome)
   Genes: RHTO_00425 or RHTO_01027
   Note: Included by getModelFromHomology

53. L-erythro-4-hydroxyglutamate:2-oxoglutarate aminotransferase (r_0683), EC 2.6.1.1
   2-oxoglutarate + erythro-4-hydroxy-L-glutamic acid => 4-hydroxy-2-oxoglutarate + L-glutamate  (peroxisome)
   Genes: RHTO_00425 or RHTO_01027
   Note: Included by getModelFromHomology

54. citrate synthase, peroxisomal (r_0301), EC 2.3.3.16
   acetyl-CoA + H2O + oxaloacetate => citrate + coenzyme A + H+  (peroxisome)
   Genes: RHTO_06406 or RHTO_06409
   Note: Included by getModelFromHomology